Organism: Setaria italica
Source: MapMan bin assignment (PLAZA 5.0)

Genes assigned to this bin (1):
- Seita.2G351600

MapMan bin: Photosynthesis > photophosphorylation > photosystem II > LHC-II complex > component LHCb4
Identifier: 1.1.1.1.2
Parent bin: Photosynthesis > photophosphorylation > photosystem II > LHC-II complex
